Arginine and proline metabolism in Stappia stellulata DSM 5886
Subsystem of EMBL GEMs Stappia stellulata DSM 5886, a genome-scale metabolic model of Stappia stellulata DSM 5886. It holds 43 reactions and 43 genes.
The model file names no subsystems; reactions are grouped by the subsystem or pathway that their identifiers have in BiGG, VMH, KEGG or MetaCyc, so a group may be only a fragment of its pathway.

1. Acetylornithine deacetylase, EC 3.5.1.16
   N2-Acetyl-L-ornithine + H2O -> Acetate + Ornithine  (cytosol)
   Genes: WP_029057009.1 or WP_029059762.1

2. Ornithine carbamoyltransferase, EC 2.1.3.3
   Carbamoyl phosphate + Ornithine <-> L-Citrulline + H+ + Phosphate  (cytosol)
   Genes: WP_029060105.1

3. Argininosuccinate synthase, EC 6.3.4.5
   L-Aspartate + ATP + L-Citrulline -> AMP + N(omega)-(L-Arginino)succinate + H+ + Diphosphate  (cytosol)
   Genes: WP_029057949.1

4. Argininosuccinate lyase, EC 4.3.2.1
   N(omega)-(L-Arginino)succinate <-> L-Arginine + Fumarate  (cytosol)
   Genes: WP_029058034.1

5. L Arginine pyruvate transaminase, EC 2.6.1.84
   L-Arginine + Pyruvate <-> L-Alanine + 2-Oxoarginine  (cytosol)

6. Oxoarginine decarboxylase, EC 4.1.1.75
   H+ + 2-Oxoarginine -> CO2 + 4-Guanidinobutanal  (cytosol)

7. 4 Guanidinobutanoate, EC 1.2.1.54
   H2O + NAD+ + 4-Guanidinobutanal -> 2 H+ + NADH + 4 Guanidinobutanoate  (cytosol)
   Genes: WP_029058456.1

8. 4-Guanidinobutanoate amidinohydrolase, EC 3.5.3.7
   H2O + 4 Guanidinobutanoate -> 4-Aminobutanoate + Urea  (cytosol)
   Genes: WP_029057278.1

9. 4-aminobutyrate transaminase, EC 2.6.1.19
   4-Aminobutanoate + 2-Oxoglutarate -> L-Glutamate + Succinic semialdehyde  (cytosol)
   Genes: WP_029060106.1 or WP_037546650.1 or WP_051241422.1

10. N-acetylglutamate synthase, EC 2.3.1.1
   Acetyl-CoA + L-Glutamate -> N-Acetyl-L-glutamate + CoA + H+  (cytosol)
   Genes: WP_029058603.1

11. Acetylglutamate kinase, EC 2.7.2.8
   N-Acetyl-L-glutamate + ATP -> N-Acetyl-L-glutamyl 5-phosphate + ADP  (cytosol)
   Genes: WP_029058366.1

12. N-acetyl-g-glutamyl-phosphate reductase, EC 1.2.1.38
   N-Acetyl-L-glutamate 5-semialdehyde + NADP+ + Phosphate <-> N-Acetyl-L-glutamyl 5-phosphate + H+ + NADPH  (cytosol)
   Genes: WP_029057962.1

13. Acetylornithine transaminase, EC 2.6.1.11
   N2-Acetyl-L-ornithine + 2-Oxoglutarate <-> N-Acetyl-L-glutamate 5-semialdehyde + L-Glutamate  (cytosol)
   Genes: WP_029060106.1

14. N-acetylornithine deacetylase
   N-Acetyl-L-glutamate 5-semialdehyde + H2O -> Acetate + L-Glutamate 5-semialdehyde  (cytosol)
   Genes: WP_029057009.1 or WP_029059762.1

15. L-glutamate 5-semialdehyde dehydratase (spontaneous)
   L-Glutamate 5-semialdehyde -> 1-Pyrroline-5-carboxylate + H+ + H2O  (cytosol)
   Genes: none (spontaneous)

16. 1-pyrroline-5-carboxylate dehydrogenase, EC 1.5.1.12
   1-Pyrroline-5-carboxylate + 2 H2O + NAD+ -> L-Glutamate + H+ + NADH  (cytosol)
   Genes: WP_029058307.1

17. Glutamate 5-kinase, EC 2.7.2.11
   ATP + L-Glutamate -> ADP + L-Glutamate 5-phosphate  (cytosol)
   Genes: WP_051241755.1

18. Glutamate-5-semialdehyde dehydrogenase, EC 1.2.1.41
   L-Glutamate 5-phosphate + H+ + NADPH -> L-Glutamate 5-semialdehyde + NADP+ + Phosphate  (cytosol)
   Genes: WP_029057694.1

19. 2-keto-4-methylthiobutyrate transamination, EC 2.6.1.5, 2.6.1.57
   L-Glutamate + 2-keto-4-methylthiobutyrate -> 2-Oxoglutarate + L-Methionine  (cytosol)
   Genes: WP_029059214.1

20. Ornithine transaminase, EC 2.6.1.13
   2-Oxoglutarate + Ornithine -> L-Glutamate + L-Glutamate 5-semialdehyde  (cytosol)
   Genes: WP_029056877.1 or WP_029060106.1 or WP_051241422.1

21. Putrescine Transaminase, EC 2.6.1.82
   2-Oxoglutarate + Putrescine -> 4-Aminobutanal + L-Glutamate  (cytosol)
   Genes: WP_051241422.1

22. Aminobutyraldehyde dehydrogenase, EC 1.2.1.3
   4-Aminobutanal + H2O + NAD+ -> 4-Aminobutanoate + 2 H+ + NADH  (cytosol)
   Genes: WP_029058544.1 or WP_029059995.1

23. Succinylornithine transaminase, EC 2.6.1.81
   2-Oxoglutarate + N2-Succinyl-L-ornithine -> L-Glutamate + N2-Succinyl-L-glutamate 5-semialdehyde  (cytosol)
   Genes: WP_029060106.1

24. Succinylglutamic semialdehyde dehydrogenase, EC 1.2.1.71
   H2O + NAD+ + N2-Succinyl-L-glutamate 5-semialdehyde -> 2 H+ + NADH + N2-Succinyl-L-glutamate  (cytosol)
   Genes: WP_029059278.1

25. Succinylglutamate desuccinylase, EC 3.5.1.96
   H2O + N2-Succinyl-L-glutamate -> L-Glutamate + Succinate  (cytosol)

26. Pyrroline-5-carboxylate reductase, EC 1.5.1.2
   1-Pyrroline-5-carboxylate + 2 H+ + NADPH -> NADP+ + L-Proline  (cytosol)
   Genes: WP_029059085.1 or WP_029060087.1

27. Proline dehydrogenase, EC 1.5.99.8
   FAD + L-Proline -> 1-Pyrroline-5-carboxylate + FADH2 + H+  (cytosol)
   Genes: WP_029058307.1

28. Pyrroline-5-carboxylate reductase(nadh), EC 1.5.99.8
   1-Pyrroline-5-carboxylate + 2 H+ + NADH -> NAD+ + L-Proline  (cytosol)
   Genes: WP_029060087.1

29. Succinate-semialdehyde dehydrogenase (NAD), EC 1.2.1.24
   H2O + NAD+ + Succinic semialdehyde -> 2 H+ + NADH + Succinate  (cytosol)
   Genes: WP_029056766.1 or WP_029056939.1 or WP_029058195.1 or WP_029059660.1

30. Succinate-semialdehyde dehydrogenase (NADP), EC 1.2.1.79
   H2O + NADP+ + Succinic semialdehyde -> 2 H+ + NADPH + Succinate  (cytosol)
   Genes: WP_029056766.1 or WP_029056939.1 or WP_029057437.1 or WP_029058195.1 or WP_029059566.1 or WP_029059660.1

31. Arginine succinyltransferase, EC 2.3.1.109
   L-Arginine + Succinyl-CoA -> CoA + H+ + N2-Succinyl-L-arginine  (cytosol)

32. Succinylarginine dihydrolase, EC 3.5.3.23
   2 H+ + 2 H2O + N2-Succinyl-L-arginine -> CO2 + 2 Ammonium + N2-Succinyl-L-ornithine  (cytosol)
   Genes: WP_029060106.1

33. Ornithine cyclodeaminase, EC 4.3.1.12
   Ornithine -> Ammonium + L-Proline  (cytosol)
   Genes: WP_029059187.1 or WP_037546954.1 or WP_051241535.1

34. Ornithine Decarboxylase, EC 4.1.1.17
   H+ + Ornithine -> CO2 + Putrescine  (cytosol)
   Genes: WP_029059884.1

35. Spermidine synthase, EC 2.5.1.16
   S-Adenosylmethioninamine + Putrescine -> 5-Methylthioadenosine + H+ + Spermidine  (cytosol)
   Genes: WP_029059023.1

36. 5  methylthioadenosine phosphorylase, EC 2.4.2.28
   5-Methylthioadenosine + Phosphate -> Adenine + 5-Methylthio-5-deoxy-D-ribose 1-phosphate  (cytosol)
   Genes: WP_029059107.1

37. 5-methylthioribose-1-phosphate isomerase, EC 5.3.1.23
   5-Methylthio-5-deoxy-D-ribose 1-phosphate <-> 5-Methylthio-5-deoxy-D-ribulose 1-phosphate  (cytosol)
   Genes: WP_029057612.1

38. 5-Methylthio-5-deoxy-D-ribulose 1-phosphate dehydratase, EC 4.2.1.109
   5-Methylthio-5-deoxy-D-ribulose 1-phosphate -> H2O + 2,3-diketo-5-methylthio-1-phosphopentane  (cytosol)

39. 2,3-diketo-5-methylthio-1-phosphopentane degradation reaction
   H2O + O2 + 2,3-diketo-5-methylthio-1-phosphopentane -> Formate + 2 H+ + Phosphate + 2-keto-4-methylthiobutyrate  (cytosol)

40. Adenosylmethionine decarboxylase, EC 4.1.1.50
   S-Adenosyl-L-methionine + H+ -> S-Adenosylmethioninamine + CO2  (cytosol)
   Genes: WP_029059022.1

41. Agmatinase, EC 3.5.3.11
   Agmatine + H2O -> Putrescine + Urea  (cytosol)
   Genes: WP_029058950.1

42. Aminopeptidase (pro-gly)
   H2O + L-Prolinylglycine -> Glycine + L-Proline  (cytosol)
   Genes: WP_029057369.1 or WP_029058344.1 or WP_029059799.1

43. Carbamoyl-phosphate synthase (glutamine-hydrolysing), EC 6.3.5.5
   2 ATP + L-Glutamine + H2O + Bicarbonate -> 2 ADP + Carbamoyl phosphate + L-Glutamate + 2 H+ + Phosphate  (cytosol)
   Genes: WP_029059034.1 or WP_029059037.1 or (WP_029059034.1 and WP_029059037.1)